sucrose degradation II (sucrose synthase)

Organism: Saccharum spontaneum
Source: WildsugarcaneCyc enzyme list, placed on PMN pathways by enzyme name (computationally predicted pathway/genome database)

Identifier: PWY-3801
Pathway class: Sucrose Degradation
Linked pathways: β-D-fructofuranose 6-phosphate -> glycolysis II (from fructose 6-phosphate)
Expected taxonomic range: Cyanobacteriota; Viridiplantae
Evidence in the reference record: experimental

Summary (from the reference record of this pathway):
Oxygen deprivation is a primary stress in plants subjected to flooding. Under low oxygen tensions, plants modify several aspects of their metabolism, in particular by shifting from respiratory to fermentative energy production. Increased activity of the ethanol fermentation pathway from pyruvate allows reoxidation of NADH produced in glycolysis, thus enabling the plant to generate ATP independent of oxidative phosphorylation [PMID 11787018]. Anaerobic treatment of maize seedling was shown to drastically alter the profile of total protein synthesis. In an anaerobic environment 20 proteins, which account for more than 70% of the total translation, are selectively synthesized [PMID 7418006]. Most of the anaerobic proteins identified were found to be enzymes of glycolysis or sugar-phosphate metabolism: sucrose synthase, aldolase, pyruvate decarboxylase, enolase, glucose-6-phosphate isomerase, glyceraldehyde-3-phosphate dehydrogenase, alcohol dehydrogenase [PMID 12509333]. Under anaerobic conditions, sucrose is mobilized from several other pathways to enter glycolysis via its conversion to glucose and fructose. Whereas in an aerobic environment the end-product of glycolysis: pyruvate, is metabolized into acetyl-CoA and carbon dioxide, under anaerobic conditions, pyruvate is metabolized to form either lactate or ethanol. Evidence suggests that the reduction of pyruvate to lactate by lactate dehydrogenase is a minor pathway. Indeed, the lowering of pH concomitant to lactate accumulation is likely to switch off lactate production whilst activating pyruvate decarboxylase involved in the conversion of pyruvate to acetaldehyde, in turn metabolized to ethanol by alcohol dehydrogenase.

Steps:
1. sucrose + UDP + H+ => UDP-α-D-glucose + β-D-fructofuranose (EC 2.4.1.13; SUCROSE-SYNTHASE-RXN)
   enzyme: sucrose synthase, encoded by SSPON.01G0009300-4D, SSPON.01G0011850-1P, SSPON.01G0011850-4D, SSPON.01G0009300-2B, SSPON.01G0011850-1T, SSPON.01G0011850-2B, SSPON.01G0009300-3C, SSPON.01G0011850-3C, SSPON.08G0000390-1A, SSPON.08G0000390-1P, SSPON.08G0000390-2B, SSPON.08G0022540-1B, SSPON.08G0000390-3C, SSPON.08G0022540-2C, SSPON.08G0022540-3D, SSPON.01G0009300-1A, SSPON.01G0011850-1A
2. UDP-α-D-glucose + diphosphate <=> α-D-glucopyranose 1-phosphate + UTP + H+ (EC 2.7.7.64, 2.7.7.9; GLUC1PURIDYLTRANS-RXN)
   no enzyme is linked to this step in the database
3. α-D-glucopyranose 1-phosphate <=> D-glucopyranose 6-phosphate (EC 5.4.2.2; PHOSPHOGLUCMUT-RXN)
   enzyme: phosphoglucomutase, encoded by SSPON.01G0026860-1A, SSPON.01G0026860-2D, SSPON.03G0032420-1B, SSPON.02G0017380-1A, SSPON.02G0019370-1A, SSPON.02G0019390-1A, SSPON.02G0017380-2B, SSPON.03G0032420-2C, SSPON.03G0032420-3D, SSPON.02G0017380-3C, SSPON.02G0017380-4D, SSPON.02G0019370-4D
4. α-D-glucose 6-phosphate <=> β-D-fructofuranose 6-phosphate (EC 5.3.1.9; PGLUCISOM-RXN)
   enzyme: glucose-6-phosphate isomerase, encoded by SSPON.01G0028910-1A, SSPON.01G0029210-1A, SSPON.01G0029210-1P, SSPON.01G0029210-2P, SSPON.02G0012610-1A, SSPON.01G0028910-2B, SSPON.02G0012610-1P, SSPON.02G0012610-2B, SSPON.04G0003740-1P, SSPON.02G0012610-3D
5. β-D-fructofuranose + ATP => H+ + β-D-fructofuranose 6-phosphate + ADP (EC 2.7.1.4; FRUCTOKINASE-RXN)
   enzyme: fructokinase, encoded by SSPON.03G0001350-1A, SSPON.01G0045090-2C, SSPON.01G0055660-1C, SSPON.01G0045090-3D, SSPON.01G0055660-2D, SSPON.03G0001350-2B, SSPON.03G0029460-1B, SSPON.06G0012930-1T, SSPON.06G0012930-4D, SSPON.01G0045090-1B, SSPON.03G0001350-3C, SSPON.03G0001350-1P, SSPON.03G0029460-2C, SSPON.06G0011290-1A, SSPON.06G0012930-1A, SSPON.08G0011020-1A, SSPON.03G0029460-3D, SSPON.06G0012930-2B, SSPON.08G0011020-2B, SSPON.06G0012930-3C, SSPON.08G0011020-3C, SSPON.08G0011020-4D
   follows step 1

Genes (61): SSPON.01G0009300-4D, SSPON.01G0011850-1P, SSPON.01G0011850-4D, SSPON.01G0009300-2B, SSPON.01G0011850-1T, SSPON.01G0011850-2B, SSPON.01G0009300-3C, SSPON.01G0011850-3C, SSPON.08G0000390-1A, SSPON.08G0000390-1P, SSPON.08G0000390-2B, SSPON.08G0022540-1B, SSPON.08G0000390-3C, SSPON.08G0022540-2C, SSPON.08G0022540-3D, SSPON.01G0009300-1A, SSPON.01G0011850-1A, SSPON.01G0026860-1A, SSPON.01G0026860-2D, SSPON.03G0032420-1B, SSPON.02G0017380-1A, SSPON.02G0019370-1A, SSPON.02G0019390-1A, SSPON.02G0017380-2B, SSPON.03G0032420-2C, SSPON.03G0032420-3D, SSPON.02G0017380-3C, SSPON.02G0017380-4D, SSPON.02G0019370-4D, SSPON.01G0028910-1A, SSPON.01G0029210-1A, SSPON.01G0029210-1P, SSPON.01G0029210-2P, SSPON.02G0012610-1A, SSPON.01G0028910-2B, SSPON.02G0012610-1P, SSPON.02G0012610-2B, SSPON.04G0003740-1P, SSPON.02G0012610-3D, SSPON.03G0001350-1A, SSPON.01G0045090-2C, SSPON.01G0055660-1C, SSPON.01G0045090-3D, SSPON.01G0055660-2D, SSPON.03G0001350-2B, SSPON.03G0029460-1B, SSPON.06G0012930-1T, SSPON.06G0012930-4D, SSPON.01G0045090-1B, SSPON.03G0001350-3C, SSPON.03G0001350-1P, SSPON.03G0029460-2C, SSPON.06G0011290-1A, SSPON.06G0012930-1A, SSPON.08G0011020-1A, SSPON.03G0029460-3D, SSPON.06G0012930-2B, SSPON.08G0011020-2B, SSPON.06G0012930-3C, SSPON.08G0011020-3C, SSPON.08G0011020-4D
